2025494.3 (emmamglass/ProbioticsAndWomensHealth): Phenylpropanoid biosynthesis
Organism: Anaerostipes hominis (ex Lee et al. 2021)
4 reactions and 5 genes.
The model file names no subsystems; reactions are grouped by the subsystem or pathway that their identifiers have in BiGG, VMH, KEGG or MetaCyc, so a group may be only a fragment of its pathway.
Identifiers like noa:BKM31_32915 are KEGG genes, often of other species, which seem to stand in for this genome's matching genes.

- beta-D-Glucosyl-2-coumarinate + H2O <=> 2-Coumarinate + beta-D-Glucose in the cytosol. Beta-D-Glucosyl-2-Coumarinate Glucohydrolase (EC 3.2.1.21), encoded by noa:BKM31_32915 or now:GBF35_11770 or rgn:RGna_14545.
- 5-Hydroxyferuloyl-CoA + S-Adenosyl-L-methionine <=> Sinapoyl-CoA + S-Adenosyl-homocysteine + H+ in the cytosol. S-Adenosyl-L-Methionine:Caffeoyl-Coa 3-O-Methyltransferase (EC 2.1.1.104), encoded by bce:BC4378.
- 4-Coumarate + H+ => 4-Vinylphenol + CO2 in the cytosol. phenylacrylic acid decarboxylase (EC 4.1.1.-), encoded by lacy:A4V08_07365.
- Caffeate + H+ => 3,4-Dihydroxystyrene + CO2 in the cytosol. rxn02415 (EC 4.1.1.-), encoded by lacy:A4V08_07365.